Organism: Flavobacterium nitrogenifigens. Proteins placed by automatic annotation (unreviewed entries).

Sub-pathway: L-homocysteine from O-succinyl-L-homoserine
Step 1 of 1. Genes: metZ (SAMN06265220_102165, A0A521CAM9), metZ (HNP37_000404, A0A7W7ITR5)
  O-succinyl-L-homoserine + hydrogen sulfide = L-homocysteine + succinate [RHEA:27826]

Sub-pathway: L-homoserine from L-aspartate
Step 1 of 3: aspartate kinase (EC 2.7.2.4). Genes: SAMN06265220_1021089 (A0A521D674), HNP37_001315 (A0A7W7IVE0)
  L-aspartate + ATP = 4-phospho-L-aspartate + ADP [RHEA:23776]
Step 1 of 3: aspartate kinase (EC 2.7.2.4); homoserine dehydrogenase (EC 1.1.1.3). Genes: SAMN06265220_101566 (A0A521B0F2), SAMN06265220_102168 (A0A521CAK7), HNP37_000406 (A0A7W7IUE5), HNP37_003421 (A0A7W7IZA9)
  L-aspartate + ATP = 4-phospho-L-aspartate + ADP [RHEA:23776]
  L-homoserine + NAD(+) = L-aspartate 4-semialdehyde + NADH + H(+) [RHEA:15757]
  L-homoserine + NADP(+) = L-aspartate 4-semialdehyde + NADPH + H(+) [RHEA:15761]
Step 2 of 3: aspartate-semialdehyde dehydrogenase (EC 1.2.1.11). Genes: asd (SAMN06265220_102356, A0A521CHR5), asd (HNP37_000586, A0A7W7IUU7)
  L-aspartate 4-semialdehyde + phosphate + NADP(+) = 4-phospho-L-aspartate + NADPH + H(+) [RHEA:24284]
Step 3 of 3: homoserine dehydrogenase (EC 1.1.1.3). Genes: SAMN06265220_102172 (A0A521CAR8), HNP37_000409 (A0A7W7IUX7)
  L-homoserine + NADP(+) = L-aspartate 4-semialdehyde + NADPH + H(+) [RHEA:15761]

Sub-pathway: L-methionine from L-homocysteine (MetE route)
Step 1 of 1: 5-methyltetrahydropteroyltriglutamate--homocysteine S-methyltransferase (EC 2.1.1.14). Genes: metE (SAMN06265220_102137, A0A521CBP6)
  5-methyltetrahydropteroyltri-L-glutamate + L-homocysteine = tetrahydropteroyltri-L-glutamate + L-methionine [RHEA:21196]

Sub-pathway: L-methionine from L-homocysteine (MetH route)
Step 1 of 1: methionine synthase (EC 2.1.1.13). Genes: SAMN06265220_102146 (A0A521CA76), HNP37_000390 (A0A7W7ITN9)
  (6S)-5-methyl-5,6,7,8-tetrahydrofolate + L-homocysteine = (6S)-5,6,7,8-tetrahydrofolate + L-methionine [RHEA:11172]

Pathway: L-methionine biosynthesis via de novo pathway (amino-acid biosynthesis) in Flavobacterium nitrogenifigens.
